# Rhoj
Organism: Rattus norvegicus (translated from human by orthology)
Evidence: text mining, prediction, high-throughput screens or automatic expansion of pathway diagrams; not curated as such by hand
Identifier: Q5RJS2

Text-mined or predicted regulation:
1. Transcription factors without a cited paper, each regulates transcription of Rhoj: A0A8I5ZMQ8, Egr1, Gata3, Runx1 [PAZAR, DoRothEA confidence D]; Bmal1 [ReMap, DoRothEA confidence D]; Gata2 [ENCODE-proximal, PAZAR, DoRothEA confidence D]